Glycerol degradation via glycerol kinase pathway in Pseudomonas thivervalensis

Class: Polyol metabolism. Proteins placed by automatic annotation (unreviewed entries).

Sub-pathway: sn-glycerol 3-phosphate from glycerol
Step 1 of 1: glycerol kinase (EC 2.7.1.30). Genes: glpK (CEQ51_21960, A0A176NQZ3)
  glycerol + ATP = sn-glycerol 3-phosphate + ADP + H(+) [RHEA:21644]
